L-histidine degradation into L-glutamate in Propionibacterium cyclohexanicum

Class: Amino-acid degradation. Proteins placed by automatic annotation (unreviewed entries).

Sub-pathway: N-formimidoyl-L-glutamate from L-histidine
Step 2 of 3: urocanate hydratase (EC 4.2.1.49). Genes: SAMN05443377_11447 (A0A1H9SNM5)
  4-imidazolone-5-propanoate = trans-urocanate + H2O [RHEA:13101]
Step 3 of 3: imidazolonepropionase (EC 3.5.2.7). Genes: SAMN05443377_11446 (A0A1H9SN57)
  4-imidazolone-5-propanoate + H2O = N-formimidoyl-L-glutamate [RHEA:23660]
